Glutathione metabolism in Leptospira kanakyensis

Class: Sulfur metabolism. Proteins placed by automatic annotation (unreviewed entries).

Member: glutathione gamma-glutamate hydrolase (EC 3.4.19.13); gamma-glutamyltransferase (EC 2.3.2.2). Genes: ggt (EHQ18_03890, A0A6N4QKN5)
  an S-substituted glutathione + H2O = an S-substituted L-cysteinylglycine + L-glutamate [RHEA:59468]
  glutathione + H2O = L-cysteinylglycine + L-glutamate [RHEA:28807]
  an N-terminal (5-L-glutamyl)-[peptide] + an alpha-amino acid = 5-L-glutamyl amino acid + an N-terminal L-alpha-aminoacyl-[peptide] [RHEA:23904]
